Photosynthesis > photophosphorylation > photosystem II > assembly > assembly factor (LPA2)
Cenchrus purpureus, MapMan bin assignment (PLAZA 5.0)

Identifier: 1.1.1.3.2
Parent bin: Photosynthesis > photophosphorylation > photosystem II > assembly

Genes assigned to this bin (2):
- GWHGAORA015086
- GWHGAORA058147
